Organism: Anaeromicropila herbilytica TB5, genome GCF_016591975.1 (Clostridia); 10 of 12 orthologous groups of one pathway present.

- MetL1, Aspartate kinase (COG0527; EC 2.7.2.4): bsdtb5_RS03880 (WP_271714741.1, 439 aa), bsdtb5_RS04835 (WP_271714930.1, 402 aa)
  L-aspartate + ATP = 4-phospho-L-aspartate + ADP
- Asd, Aspartate-semialdehyde dehydrogenase (COG0136; EC 1.2.1.11): bsdtb5_RS05185 (WP_271714974.1, 362 aa)
  L-aspartate 4-semialdehyde + phosphate + NADP(+) = 4-phospho-L-aspartate + NADPH + H(+)
- DapA, 4-hydroxy-tetrahydrodipicolinate synthase (COG0329; EC 4.3.3.7): bsdtb5_RS05500 (WP_271715032.1, 302 aa), bsdtb5_RS05715 (WP_271715072.1, 295 aa), bsdtb5_RS12940 (WP_271712402.1, 304 aa)
  L-aspartate 4-semialdehyde + pyruvate = (2S,4S)-4-hydroxy-2,3,4,5-tetrahydrodipicolinate + H2O + H(+)
- DapB, 4-hydroxy-tetrahydrodipicolinate reductase (COG0289; EC 1.17.1.8): bsdtb5_RS05720 (WP_271715073.1, 251 aa)
  (1) (S)-2,3,4,5-tetrahydrodipicolinate + NAD(+) + H2O = (2S,4S)-4-hydroxy-2,3,4,5-tetrahydrodipicolinate + NADH + H(+). (2) (S)-2,3,4,5-tetrahydrodipicolinate + NADP(+) + H2O = (2S,4S)-4-hydroxy-2,3,4,5-tetrahydrodipicolinate + NADPH + H(+)
- AbgB, N-acetyldiaminopimelate deacetylase (COG1473; EC 3.5.1.47): bsdtb5_RS11730 (WP_271712171.1, 388 aa)
  N-acetyl-(2S,6S)-2,6-diaminopimelate + H2O = (2S,6S)-2,6-diaminopimelate + acetate
- DapF, Diaminopimelate epimerase (COG0253; EC 5.1.1.7): bsdtb5_RS06615 (WP_271715245.1, 277 aa), bsdtb5_RS12755 (WP_271712369.1, 159 aa)
  (2S,6S)-2,6-diaminopimelate = meso-2,6-diaminopimelate
- LysA, Diaminopimelate decarboxylase (COG0019; EC 4.1.1.20): bsdtb5_RS05620 (WP_271715054.1, 421 aa), bsdtb5_RS13480 (WP_271712501.1, 386 aa)
  meso-2,6-diaminopimelate + H(+) = L-lysine + CO2
- ARO8, 2-aminoadipate aminotransferase (COG1167; EC 2.6.1.39): bsdtb5_RS13905 (WP_271712580.1, 479 aa)
  L-2-aminoadipate + 2-oxoglutarate = 2-oxoadipate + L-glutamate
- LysX, LysW-2-aminoadipate ligase (COG0189; EC 6.3.2.43): bsdtb5_RS13805 (WP_271712561.1, 289 aa), bsdtb5_RS13810 (WP_271712562.1, 324 aa)
  [amino-group carrier protein]-C-terminal-L-glutamate + L-2-aminoadipate + ATP = [amino-group carrier protein]-C-terminal-N-(1,4-dicarboxybutan-1-yl)-L-glutamine + ADP + phosphate + H(+)
- Saccharopine reductase, EC 1.5.1.10 (COG1748): bsdtb5_RS13485 (WP_271712502.1, 399 aa)
Not found in this genome: DapD (COG2171), Lys2b (COG3320)

Pathway or system: Lysine biosynthesis.
